Organism: Lupinus albus
Source: MapMan bin assignment (PLAZA 5.0)

Genes assigned to this bin (2):
- Lalb_Chr09g0325791
- Lalb_Chr05g0216201

MapMan bin: Cytoskeleton organisation > microfilament network > actin polymerisation > SCAR/WAVE ARP2/3-activating complex > component BRK1
Identifier: 20.2.2.2.3
Parent bin: Cytoskeleton organisation > microfilament network > actin polymerisation > SCAR/WAVE ARP2/3-activating complex
